Glutathione metabolism in Oleispira antarctica RB-8

Class: Sulfur metabolism. Proteins placed by automatic annotation (unreviewed entries).

Member: gamma-glutamyltransferase (EC 2.3.2.2); glutathione gamma-glutamate hydrolase (EC 3.4.19.13). Genes: ggt (OLEAN_C38440, R4YSS8)
  an N-terminal (5-L-glutamyl)-[peptide] + an alpha-amino acid = 5-L-glutamyl amino acid + an N-terminal L-alpha-aminoacyl-[peptide] [RHEA:23904]
  an S-substituted glutathione + H2O = an S-substituted L-cysteinylglycine + L-glutamate [RHEA:59468]
  glutathione + H2O = L-cysteinylglycine + L-glutamate [RHEA:28807]
